L-serine biosynthesis in Streptomyces lasalocidi

Class: Amino-acid biosynthesis. Proteins placed by automatic annotation (unreviewed entries).

Sub-pathway: L-serine from 3-phospho-D-glycerate
Step 1 of 3: phosphoglycerate dehydrogenase (EC 1.1.1.95); 2-oxoglutarate reductase (EC 1.1.1.399). Genes: E4U91_24390 (A0A4U5WNQ2)
  (2R)-3-phosphoglycerate + NAD(+) = 3-phosphooxypyruvate + NADH + H(+) [RHEA:12641]
  (R)-2-hydroxyglutarate + NAD(+) = 2-oxoglutarate + NADH + H(+) [RHEA:49612]
Step 2 of 3: phosphoserine transaminase (EC 2.6.1.52). Genes: serC (E4U91_15525, A0A4U5WHK9)
  O-phospho-L-serine + 2-oxoglutarate = 3-phosphooxypyruvate + L-glutamate [RHEA:14329]
  4-(phosphooxy)-L-threonine + 2-oxoglutarate = (R)-3-hydroxy-2-oxo-4-phosphooxybutanoate + L-glutamate [RHEA:16573]
Step 3 of 3: phosphoserine phosphatase (EC 3.1.3.3). Genes: serB (E4U91_07975, A0A4U5WEP1)
  O-phospho-D-serine + H2O = D-serine + phosphate [RHEA:24873]
  O-phospho-L-serine + H2O = L-serine + phosphate [RHEA:21208]
